Organism: Alkalitalea saponilacus. Proteins placed by automatic annotation (unreviewed entries).

Sub-pathway: formate from pyruvate
Step 1 of 1: formate C-acetyltransferase (EC 2.3.1.54). Genes: SAMN03080601_03271 (A0A1T5HTI2)
  formate + acetyl-CoA = pyruvate + CoA [RHEA:11844]

Pathway: pyruvate fermentation (fermentation) in Alkalitalea saponilacus.
